EMBL GEMs Alicyclobacillus ferrooxydans TC 34: Glycerolipid metabolism
Organism: Alicyclobacillus ferrooxydans TC 34
3 reactions and 6 genes.
The model file names no subsystems; reactions are grouped by the subsystem or pathway that their identifiers have in BiGG, VMH, KEGG or MetaCyc, so a group may be only a fragment of its pathway.

- D-Glyceraldehyde + H+ + NADPH => Glycerol + NADP+ in the cytosol. Alcohol dehydrogenase  glycerol  NADP (EC 1.1.1.72), encoded by WP_054970474.1 or WP_083486485.1.
- ATP + Dihydroxyacetone => ADP + Dihydroxyacetone phosphate + H+ in the cytosol. Dihydroxyacetone kinase (EC 2.7.1.29), encoded by WP_054967390.1 or WP_054969105.1.
- D-Glyceraldehyde + H2O + NAD+ => (R)-Glycerate + 2 H+ + NADH in the cytosol. D-Glyceraldehyde dehydrogenase (EC 1.2.1.3), encoded by WP_054971523.1 or WP_083486536.1.